Organism: Zea mays
Source: MapMan bin assignment (MapMan store resource 537)

Genes assigned to this bin (1):
- LOC100191334 (aspartate-semialdehyde dehydrogenase)

MapMan bin: Amino acid metabolism > aspartate group amino acid biosynthesis > aspartate-derived amino acids > aspartate-semialdehyde dehydrogenase
Identifier: 4.2.2.2
Parent bin: Amino acid metabolism > aspartate group amino acid biosynthesis > aspartate-derived amino acids
